AGORA2 Eisenbergiella tayi NML110678: Galactose metabolism
Organism: Eisenbergiella tayi NML110678
4 reactions and 58 genes.

- Water + Lactose → D-Galactose + D-glucose in the cytosol. b-galactosidase (EC 3.2.1.23), encoded by BEI60_RS14335 or BEI60_RS28865 or BEI60_RS03505 or BEI60_RS31790 or BEI60_RS31805 or BEI60_RS17370 or BEI60_RS31800 or BEI60_RS07100 or BEI60_RS14575 or BEI60_RS14720 or BEI60_RS13000 or BEI60_RS30730 or BEI60_RS09085 or BEI60_RS01230 or BEI60_RS31135 or BEI60_RS03925 or BEI60_RS26815 or BEI60_RS12920 or BEI60_RS12915 or BEI60_RS05005 or BEI60_RS05345 or BEI60_RS20645 or BEI60_RS05035 or BEI60_RS05695 or BEI60_RS12895 or BEI60_RS04535 or BEI60_RS02680 or BEI60_RS24705 or BEI60_RS01305 or BEI60_RS04020 or BEI60_RS32030 or BEI60_RS31845 or BEI60_RS01420 or BEI60_RS09920 or BEI60_RS09645 or BEI60_RS12900 or BEI60_RS16930 or BEI60_RS13050 or BEI60_RS17365 or BEI60_RS17375 or BEI60_RS02520 or BEI60_RS14805 or BEI60_RS24235 or BEI60_RS31810 or BEI60_RS04665 or BEI60_RS31565 or BEI60_RS01225 or BEI60_RS13415 or BEI60_RS00460 or BEI60_RS31130 or BEI60_RS22415.
- ATP + D-Galactose → ADP + D-galactopyranose 1-phosphate + proton in the cytosol. Galactokinase (EC 2.7.1.6), encoded by BEI60_RS18905 or BEI60_RS20255.
- D-galactopyranose 1-phosphate + proton + UTP ⇌ Diphosphate + UDP-D-galactose(2-) in the cytosol. Galactose-1-Phosphate Uridylyltransferase (EC 2.7.7.10, 2.7.7.64), encoded by BEI60_RS20250.
- UDPglucose ⇌ UDP-D-galactose(2-) in the cytosol. UDPglucose 4-Epimerase (EC 5.1.3.2), encoded by BEI60_RS19445 or BEI60_RS10615 or BEI60_RS15795 or BEI60_RS15520.